A KEGG organism pathway
Organism: Hydrogenovibrio thermophilus (Prokaryotes > Bacteria > other Gammaproteobacteria > Hydrogenovibrio)
Projected from a reference pathway through KEGG orthologs, so not all of it need apply to this organism.

[Genes]
EPV75_01875: type III PLP-dependent enzyme [K01581; EC 4.1.1.17]
petA (EPV75_05600): ubiquinol-cytochrome c reductase iron-sulfur subunit [K00411; EC 7.1.1.8]

The pathway described above: Efferocytosis - Hydrogenovibrio thermophilus
KEGG pathway htr04148
Class: Cellular Processes > Transport and catabolism
